Pathway: Folate transport and metabolism - Chondrocystis sp. NIES-4102
KEGG pathway chon04981
Organism: Chondrocystis sp. NIES-4102 (Prokaryotes > Bacteria > Cyanobacteriota > Chondrocystis)
Genes are placed on KEGG's reference pathway by orthology. The organism may not use every step.
Class: Organismal Systems > Digestive system

Genes:
NIES4102_23880: 5-formyltetrahydrofolate cyclo-ligase [K01934; EC 6.3.3.2]
NIES4102_37350: serine hydroxymethyltransferase [K00600; EC 2.1.2.1]
NIES4102_25160: methionine synthase [K00548; EC 2.1.1.13]
